Path2Models BMID000000142292: Pantothenate and CoA biosynthesis
Organism: beta proteobacterium CB
18 reactions and 17 genes.
The model assigns no subsystems; reactions are grouped by the KEGG pathway of their KEGG reaction, so a group may be only a fragment of its pathway. Arrows are two-way because the pipeline did not curate directions.

- H(+) + 2 pyruvate ⇌ CO(2) + 2-acetyllactate in the intracellular. pyruvate:pyruvate acetaldehydetransferase (decarboxylating) (EC 2.2.1.6, 4.1.3.18), encoded by D521_0323 or D521_0733 or D521_0734.
- H(+) + 2-acetyllactate + NADPH ⇌ NADP(+) + 2,3-dihydroxy-3-methylbutanoate in the intracellular. 2,3-Dihydroxy-3-methylbutanoate:NADP+ oxidoreductase (isomerizing) (EC 1.1.1.86), encoded by D521_0735.
- 2,3-dihydroxy-3-methylbutanoate ⇌ H2O + 3-methyl-2-oxobutanoate in the intracellular. 2,3-Dihydroxy-3-methylbutanoate hydro-lyase (EC 4.2.1.9), encoded by D521_0544 or D521_1488.
- 3-methyl-2-oxobutanoate + L-glutamate ⇌ L-valine zwitterion + 2-oxoglutarate in the intracellular. L-Valine:2-oxoglutarate aminotransferase (EC 2.6.1.42, 2.6.1.6), encoded by D521_1813 or D521_1385.
- (6R)-5,10-methylenetetrahydrofolate + H2O + 3-methyl-2-oxobutanoate ⇌ (6S)-5,6,7,8-tetrahydrofolate + 2-dehydropantoate in the intracellular. 5,10-Methylenetetrahydrofolate:3-methyl-2-oxobutanoate hydroxymethyltransferase (EC 2.1.2.11), encoded by D521_1749.
- H(+) + NADPH + 2-dehydropantoate ⇌ NADP(+) + (R)-pantoate in the intracellular. (R)-Pantoate:NADP+ 2-oxidoreductase (EC 1.1.1.169), encoded by D521_0192 or D521_0882.
- H(+) + diphosphate(3-) + AMP + (R)-pantothenate ⇌ beta-alanine zwitterion + ATP + (R)-pantoate in the intracellular. (R)-Pantoate:beta-alanine ligase (AMP-forming) (EC 6.3.2.1), encoded by D521_0511.
- H2O + (R)-pantothenate ⇌ beta-alanine zwitterion + (R)-pantoate in the intracellular. Pantothenate amidohydrolase (EC 3.5.1.22), encoded by D521_0511.
- H(+) + N-[(R)-4-phosphonatopantothenoyl]-L-cysteinate ⇌ CO(2) + D-pantetheine 4'-phosphate in the intracellular. N-[(R)-4'-Phosphopantothenoyl]-L-cysteine carboxy-lyase (EC 4.1.1.36), encoded by D521_1727.
- H(+) + D-pantetheine 4'-phosphate + ADP ⇌ pantetheine + ATP in the intracellular. ATP:pantothenate 4'-phosphotransferase (EC 2.7.1.33, 2.7.1.34), encoded by D521_1966.
- H(+) + ATP + D-pantetheine 4'-phosphate ⇌ diphosphate(3-) + 3'-dephospho-CoA(2-) in the intracellular. ATP:pantetheine-4'-phosphate adenylyltransferase (EC 2.7.7.3), encoded by D521_1921.
- H(+) + CoA + ADP ⇌ ATP + 3'-dephospho-CoA(2-) in the intracellular. ATP:dephospho-CoA 3'-phosphotransferase (EC 2.7.1.24), encoded by D521_0184.
- H2O + 3'-dephospho-CoA(2-) ⇌ 2 H(+) + AMP + D-pantetheine 4'-phosphate in the intracellular. Dephospho-CoA nucleotidohydrolase (EC 3.6.1.9), encoded by D521_1921.
- H(+) + diphosphate(3-) + AMP + N-[(R)-4-phosphonatopantothenoyl]-L-cysteinate ⇌ ATP + (R)-4'-phosphopantothenate + L-cysteine zwitterion in the intracellular. (R)-4'-Phosphopantothenate:L-cysteine ligase (EC 6.3.2.5), encoded by D521_1727.
- (R)-4'-phosphopantothenate + L-cysteine zwitterion + CTP(3-) ⇌ H(+) + diphosphate(3-) + CMP + N-[(R)-4-phosphonatopantothenoyl]-L-cysteinate in the intracellular. (R)-4'-Phosphopantothenate:L-cysteine ligase (EC 6.3.2.5), encoded by D521_1727.
- H(+) + N-[(R)-4-phosphonatopantothenoyl]-L-cysteinate + ADP ⇌ ATP + N-[(R)-pantothenoyl]-L-cysteinate in the intracellular. ATP:pantothenate 4'-phosphotransferase (EC 2.7.1.33), encoded by D521_1966.
- H(+) + (R)-4'-phosphopantothenate + ADP ⇌ ATP + (R)-pantothenate in the intracellular. ATP:pantothenate 4'-phosphotransferase (EC 2.7.1.33), encoded by D521_1966.
- CoA + apo-[acyl-carrier protein] ⇌ adenosine 3',5'-bisphosphate + holo-[acyl-carrier protein] in the intracellular. CoA:apo-[acyl-carrier-protein] pantetheinephosphotransferase (EC 2.7.8.-, 2.7.8.7), encoded by D521_1416.

Genes: D521_1813, D521_1385, D521_0544, D521_1488, D521_0323, D521_0733, D521_0734, D521_0511, D521_0184, D521_1416, D521_1966, D521_1727, D521_0192, D521_0882, D521_1749, D521_0735, D521_1921